Gluconeogenesis in Marmota marmota marmota

Class: Carbohydrate biosynthesis. Proteins placed by automatic annotation (unreviewed entries).

Member: phosphoenolpyruvate carboxykinase (GTP) (EC 4.1.1.32). Genes: PCK2 (A0A8C5ZJJ3)
  oxaloacetate + GTP = phosphoenolpyruvate + GDP + CO2 [RHEA:10388]
Member: phosphoenolpyruvate carboxykinase (GTP) (EC 4.1.1.32). Genes: PCK1 (A0A8C5ZA78)
  oxaloacetate + GTP = phosphoenolpyruvate + GDP + CO2 [RHEA:10388]
  L-seryl-[protein] + GTP = O-phospho-L-seryl-[protein] + GDP + H(+) [RHEA:64020]
Member: fructose-bisphosphatase (EC 3.1.3.11). Genes: FBP2 (A0A8C5YPD9), FBP1 (A0A8C5YRX6)
  beta-D-fructose 1,6-bisphosphate + H2O = beta-D-fructose 6-phosphate + phosphate [RHEA:11064]
Member: glucose-6-phosphatase (EC 3.1.3.9). Genes: G6PC1 (A0A8C5YUE9), G6PC2 (A0A8C6AAM9)
  D-glucose 6-phosphate + H2O = D-glucose + phosphate [RHEA:16689]
Member: triose-phosphate isomerase (EC 5.3.1.1); methylglyoxal synthase (EC 4.2.3.3). Genes: TPI1 (A0A8C5ZTP0)
  D-glyceraldehyde 3-phosphate = dihydroxyacetone phosphate [RHEA:18585]
  dihydroxyacetone phosphate = methylglyoxal + phosphate [RHEA:17937]
Member: pyruvate carboxylase (EC 6.4.1.1). Genes: PC (A0A8C6A613)
  hydrogencarbonate + pyruvate + ATP = oxaloacetate + ADP + phosphate + H(+) [RHEA:20844]
Other members. Genes: G6PC3 (A0A8C5YTD2)
